XMP biosynthesis via de novo pathway in Rhodanobacter fulvus Jip2

Class: Purine metabolism. Proteins placed by automatic annotation (unreviewed entries).

Sub-pathway: XMP from IMP
Step 1 of 1: IMP dehydrogenase (EC 1.1.1.205). Genes: guaB (UU9_06659, I4VTC5)
  IMP + NAD(+) + H2O = XMP + NADH + H(+) [RHEA:11708]
